Vitamin B2 metabolism in Providencia alcalifaciens Dmel2
Subsystem of AGORA2 Providencia alcalifaciens Dmel2, a genome-scale metabolic model of Providencia alcalifaciens Dmel2, version 2.01. It holds 13 reactions and 15 genes.
Reactions are grouped by the subsystem they have in other AGORA2 strains.

- D-ribulose 5-phosphate(2-) => 3,4-dihydroxy-2-butanone 4-phosphate + Formate + H+ in the cytoplasm. 3,4-Dihydroxy-2-butanone-4-phosphate synthase (EC 4.1.99.12), encoded by 1141661.3.2950_6.peg.
- 4-(1-D-Ribitylamino)-5-aminouracil + 3,4-dihydroxy-2-butanone 4-phosphate => 6,7-Dimethyl-8-(1-D-ribityl)lumazine + 2 H2O + phosphate in the cytoplasm. riboflavin synthase (EC 2.5.1.9), encoded by 1141661.3.2645_8.peg.
- 2 6,7-Dimethyl-8-(1-D-ribityl)lumazine => 4-(1-D-Ribitylamino)-5-aminouracil + Riboflavin in the cytoplasm. riboflavin synthase (EC 2.5.1.9), encoded by 1141661.3.1362_10.peg.
- ATP + Riboflavin => ADP + FMN + H+ in the cytoplasm. Riboflavin Kinase (EC 2.7.1.26), encoded by 1141661.3.2683_17_19.peg.
- ATP + FMN + H+ => FAD + Diphosphate in the cytoplasm. FMN Adenylyltransferase (EC 2.7.7.2), encoded by 1141661.3.2683_17_19.peg.
- 2,5-Diamino-6-(ribosylamino)-4-(3H)-pyrimidinone 5-phosphate + H2O + H+ => 5-Amino-6-(5-phosphoribosylamino)uracil + Ammonium in the cytoplasm. diaminohydroxyphosphoribosylaminopryrimidine deaminase (25drapp) (EC 3.5.4.26), encoded by 1141661.3."2646_2_5.peg or 1141661.3.2689_4".peg.
- 5-Amino-6-(5-phosphoribosylamino)uracil + H+ + NADPH => 5-Amino-6-(5-phosphoribitylamino)uracil + NADP+ in the cytoplasm. 5-amino-6-(5-phosphoribosylamino)uracil reductase (EC 1.1.1.193), encoded by 1141661.3.2646_2_5.peg.
- 5-Amino-6-(5-phosphoribitylamino)uracil + H2O => 4-(1-D-Ribitylamino)-5-aminouracil + phosphate in the cytoplasm. pyrimidine phosphatase (EC 3.1.3.-), no gene assigned.
- 4 Fe2+ + 4 H+ + O2 => 4 Fe3+ + 2 H2O in the cytoplasm. Ferroxidase (EC 1.16.3.1), encoded by OO9_RS09385.
- GTP + 3 H2O => 2,5-Diamino-6-hydroxy-4-(5-phosphoribosylamino)-pyrimidine + Formate + 2 H+ + Diphosphate in the cytoplasm. GTP cyclohydrolase II (EC 3.5.4.25), encoded by 1141661.3.1008.peg.
- 2,5-Diamino-6-hydroxy-4-(5-phosphoribosylamino)-pyrimidine + H2O + H+ => 5-Amino-6-(5-phosphoribosylamino)uracil + Ammonium in the cytoplasm. diaminohydroxyphosphoribosylaminopyrimidine deaminase (EC 3.5.4.26), encoded by OO9_RS13325 and OO9_RS13325.
- ATP + GTP => AMP + Guanosine 3-diphosphate 5-triphosphate + H+ in the cytoplasm. GTP diphosphokinase (EC 2.7.6.5), encoded by OO9_RS00510 or OO9_RS15835.
- H2O + NMN => phosphate + N-Ribosylnicotinamide in the cytoplasm. 5-Nucleotidase (dTMP) (EC 3.1.3.35, 3.1.3.5, 3.1.3.89), encoded by OO9_RS03445 or OO9_RS00670 or OO9_RS08490.

Genes: 1141661.3.2646_2_5.peg, 1141661.3.2950_6.peg, OO9_RS13325, 1141661.3."2646_2_5.peg, 1141661.3.2689_4".peg, OO9_RS09385, 1141661.3.2683_17_19.peg, 1141661.3.1008.peg, OO9_RS00510, OO9_RS15835, OO9_RS03445, OO9_RS00670, OO9_RS08490, 1141661.3.2645_8.peg, 1141661.3.1362_10.peg